CTP biosynthesis via salvage pathway in Kaistella haifensis DSM 19056

Class: Pyrimidine metabolism. Proteins placed by automatic annotation (unreviewed entries).

Sub-pathway: CTP from cytidine
Step 1 of 3: uridine/cytidine kinase (EC 2.7.1.48). Genes: AP75_04465 (A0A246BAK3)
  uridine + ATP = UMP + ADP + H(+) [RHEA:16825]
  cytidine + ATP = CMP + ADP + H(+) [RHEA:24674]
